Protein ubiquitination in Durio zibethinus

Class: Protein modification. Proteins placed by automatic annotation (unreviewed entries).

Member: peptidylprolyl isomerase (EC 5.2.1.8). Genes: LOC111317055 (A0A6P6BDC8)
  [protein]-peptidylproline (omega=180) = [protein]-peptidylproline (omega=0) [RHEA:16237]
Member. Genes: LOC111298175 (A0A6P5Z7W7)
  Fe(III)-heme b-[protein] + nitric oxide + H2O = Fe(II)-heme b-[protein] + nitrite + 2 H(+) [RHEA:77711]
Other members. Genes: LOC111274174 (A0A6P5WGM0), LOC111274755 (A0A6P5WHG1), LOC111274480 (A0A6P5WHJ0), LOC111274791 (A0A6P5WHM5), LOC111274946 (A0A6P5WIF9), LOC111274796 (A0A6P5WJ47), LOC111275582 (A0A6P5WKS4), LOC111275546 (A0A6P5WL58), LOC111275831 (A0A6P5WM81), LOC111276090 (A0A6P5WND5), LOC111276352 (A0A6P5WPN8), LOC111277009 (A0A6P5WRZ4), LOC111277098 (A0A6P5WSA0), LOC111277018 (A0A6P5WSN4), LOC111277099 (A0A6P5WTI3), LOC111277979 (A0A6P5WVI0), LOC111277564 (A0A6P5WW46), LOC111278120 (A0A6P5WW87), LOC111277763 (A0A6P5WWB4), LOC111278207 (A0A6P5WWN6), LOC111278007 (A0A6P5WX25), LOC111278000 (A0A6P5WX45), LOC111278444 (A0A6P5WXF3), LOC111278229 (A0A6P5WY35), LOC111278647 (A0A6P5WY51), LOC111278686 (A0A6P5WY55), LOC111278302 (A0A6P5WYU1), LOC111278901 (A0A6P5WZN8), LOC111279046 (A0A6P5X027), LOC111279038 (A0A6P5X1I1), LOC111279065 (A0A6P5X1M8), LOC111279068 (A0A6P5X1Q4), LOC111279848 (A0A6P5X2S2), LOC111279976 (A0A6P5X336), LOC111279621 (A0A6P5X3B1), LOC111279697 (A0A6P5X3M9), LOC111280382 (A0A6P5X526), LOC111280471 (A0A6P5X5J5), LOC111280392 (A0A6P5X5Q0), LOC111280816 (A0A6P5X6I7), LOC111280895 (A0A6P5X6X9), LOC111281014 (A0A6P5X7C2), LOC111280711 (A0A6P5X8C5), LOC111280915 (A0A6P5X8N9), LOC111281270 (A0A6P5X917), LOC111281012 (A0A6P5X9M4), LOC111281618 (A0A6P5X9W9), LOC111281109 (A0A6P5XA28), LOC111281750 (A0A6P5XA36), LOC111281864 (A0A6P5XAB3), LOC111281827 (A0A6P5XAI0), LOC111281941 (A0A6P5XB34), LOC111282164 (A0A6P5XC07), LOC111282167 (A0A6P5XC10), LOC111282200 (A0A6P5XC31), LOC111282435 (A0A6P5XD32), LOC111282457 (A0A6P5XDB2), LOC111282498 (A0A6P5XDD8), LOC111282617 (A0A6P5XDU3), LOC111282459 (A0A6P5XEJ7), LOC111282526 (A0A6P5XFA1), LOC111282693 (A0A6P5XG02), LOC111283110 (A0A6P5XG05), LOC111283140 (A0A6P5XG54), LOC111283389 (A0A6P5XGX9), LOC111283287 (A0A6P5XGZ8), LOC111282974 (A0A6P5XH00), LOC111283352 (A0A6P5XH30), LOC111283513 (A0A6P5XHU4), LOC111284290 (A0A6P5XK14), LOC111283865 (A0A6P5XKE1), LOC111284289 (A0A6P5XKM3), LOC111284287 (A0A6P5XKN7), LOC111284656 (A0A6P5XLI9), LOC111284560 (A0A6P5XM80), LOC111284868 (A0A6P5XMT9), LOC111285096 (A0A6P5XPI8), LOC111285172 (A0A6P5XPV4), LOC111285307 (A0A6P5XQF0), LOC111285376 (A0A6P5XQK0), LOC111285206 (A0A6P5XQP8), LOC111285438 (A0A6P5XQW1), LOC111285345 (A0A6P5XRF1), LOC111285752 (A0A6P5XS61), LOC111285802 (A0A6P5XSC3), LOC111285941 (A0A6P5XT39), LOC111285745 (A0A6P5XT84), LOC111285135 (A0A6P5XTN0), LOC111285970 (A0A6P5XU94), LOC111286302 (A0A6P5XUQ1), LOC111286420 (A0A6P5XV52), LOC111286413 (A0A6P5XV62), LOC111286414 (A0A6P5XVN4), LOC111286284 (A0A6P5XVN8), LOC111286548 (A0A6P5XVS2), LOC111286561 (A0A6P5XVV2), LOC111286489 (A0A6P5XW06), LOC111286677 (A0A6P5XWF4), LOC111286740 (A0A6P5XWR1), LOC111287077 (A0A6P5XXV8), LOC111287171 (A0A6P5XYE4), LOC111287491 (A0A6P5Y091), LOC111287599 (A0A6P5Y0M5), LOC111287628 (A0A6P5Y0N4), LOC111287701 (A0A6P5Y0Y4), LOC111287441 (A0A6P5Y162), LOC111287877 (A0A6P5Y1L5), LOC111288203 (A0A6P5Y2S4), LOC111288287 (A0A6P5Y334), LOC111288027 (A0A6P5Y3C1), LOC111288463 (A0A6P5Y3T3), LOC111288565 (A0A6P5Y491), LOC111288595 (A0A6P5Y4E1), LOC111288551 (A0A6P5Y5B6), LOC111289084 (A0A6P5Y5F7), LOC111289541 (A0A6P5Y7H7), LOC111289729 (A0A6P5Y8F2), LOC111289718 (A0A6P5Y8H0), LOC111289763 (A0A6P5Y8J3), LOC111289605 (A0A6P5Y943), LOC111289593 (A0A6P5Y958), LOC111289870 (A0A6P5Y9B0), LOC111289997 (A0A6P5Y9E9), LOC111290077 (A0A6P5Y9S9), LOC111290438 (A0A6P5YAP3), LOC111290337 (A0A6P5YBE6), LOC111290921 (A0A6P5YCR9), LOC111291057 (A0A6P5YCU0), LOC111291043 (A0A6P5YCX1), LOC111291117 (A0A6P5YD82), LOC111291156 (A0A6P5YDG7), LOC111291125 (A0A6P5YDL2), LOC111291258 (A0A6P5YDP0), LOC111291276 (A0A6P5YDV5), LOC111291364 (A0A6P5YEG6), LOC111291163 (A0A6P5YEQ4), LOC111291416 (A0A6P5YFP3), LOC111291896 (A0A6P5YHD2), LOC111292046 (A0A6P5YHF1), LOC111292168 (A0A6P5YI37), LOC111292255 (A0A6P5YIF6), LOC111292154 (A0A6P5YIH1), LOC111292205 (A0A6P5YIN5), LOC111292238 (A0A6P5YIT5), LOC111292240 (A0A6P5YIV8), LOC111292429 (A0A6P5YJ69), LOC111292476 (A0A6P5YJB0), LOC111292710 (A0A6P5YKB3), LOC111292510 (A0A6P5YKR7), LOC111292879 (A0A6P5YL41), LOC111292791 (A0A6P5YLD7), LOC111293008 (A0A6P5YLN5), LOC111293133 (A0A6P5YM80), LOC111293006 (A0A6P5YMB1), LOC111293219 (A0A6P5YMM1), LOC111293220 (A0A6P5YMM6), LOC111293239 (A0A6P5YMN2), LOC111293194 (A0A6P5YN29), LOC111293211 (A0A6P5YN86), LOC111293221 (A0A6P5YNS4), LOC111293662 (A0A6P5YP06), LOC111294107 (A0A6P5YR75), LOC111293940 (A0A6P5YRJ2), LOC111294267 (A0A6P5YRU8), LOC111294378 (A0A6P5YS70), LOC111294564 (A0A6P5YTR7), LOC111294554 (A0A6P5YTV2), LOC111294789 (A0A6P5YUC7), LOC111294923 (A0A6P5YUJ6), LOC111295165 (A0A6P5YUT4), LOC111294986 (A0A6P5YUY6), LOC111295027 (A0A6P5YV44), LOC111295280 (A0A6P5YV65), LOC111295266 (A0A6P5YV71), LOC111294983 (A0A6P5YV74), LOC111295042 (A0A6P5YVG8), LOC111295068 (A0A6P5YVJ8), LOC111295423 (A0A6P5YVS9), LOC111295548 (A0A6P5YWD3), LOC111295646 (A0A6P5YWN1), LOC111295675 (A0A6P5YWT7), LOC111295747 (A0A6P5YXX5), LOC111295838 (A0A6P5YYF7), LOC111295879 (A0A6P5YYQ7), LOC111295942 (A0A6P5YZ30), LOC111296113 (A0A6P5YZE8), LOC111295948 (A0A6P5YZR2), LOC111296367 (A0A6P5Z0Q2), LOC111296429 (A0A6P5Z0Z4), LOC111296368 (A0A6P5Z1E3), LOC111296570 (A0A6P5Z1P9), LOC111296575 (A0A6P5Z252), LOC111296443 (A0A6P5Z2E4), LOC111296761 (A0A6P5Z2H7), LOC111296774 (A0A6P5Z2I0), LOC111296739 (A0A6P5Z2T1), LOC111296884 (A0A6P5Z2W5), LOC111296735 (A0A6P5Z3K7), LOC111297034 (A0A6P5Z3L5), LOC111297002 (A0A6P5Z3U8), LOC111297041 (A0A6P5Z440), LOC111297135 (A0A6P5Z456), LOC111297054 (A0A6P5Z475), LOC111297270 (A0A6P5Z4N3), LOC111297173 (A0A6P5Z5D9), LOC111297608 (A0A6P5Z5G1), LOC111297667 (A0A6P5Z670), LOC111297730 (A0A6P5Z6B3), LOC111298175 (A0A6P5Z7A4), LOC111298362 (A0A6P5Z7U1), LOC111298185 (A0A6P5Z7Y7), LOC111298356 (A0A6P5Z8U3), LOC111298703 (A0A6P5Z9E8), LOC111298938 (A0A6P5Z9J6), LOC111298760 (A0A6P5Z9P6), LOC111298970 (A0A6P5Z9R9), LOC111299464 (A0A6P5ZC20), LOC111299413 (A0A6P5ZCX0), LOC111299938 (A0A6P5ZEF0), LOC111299778 (A0A6P5ZEN0), LOC111300023 (A0A6P5ZEZ6), LOC111300029 (A0A6P5ZEZ9), LOC111299765 (A0A6P5ZF17), LOC111299874 (A0A6P5ZF24), LOC111299923 (A0A6P5ZFA3), LOC111300121 (A0A6P5ZFD9), LOC111299954 (A0A6P5ZFG0), LOC111300019 (A0A6P5ZFQ3), LOC111299940 (A0A6P5ZFV5), LOC111300645 (A0A6P5ZGM4), LOC111300432 (A0A6P5ZGY9), LOC111300525 (A0A6P5ZHB9), LOC111300642 (A0A6P5ZI14), LOC111301427 (A0A6P5ZJ46), LOC111301367 (A0A6P5ZJM1), LOC111301395 (A0A6P5ZK69), LOC111301745 (A0A6P5ZKH6), LOC111301488 (A0A6P5ZKP6), LOC111301677 (A0A6P5ZL14), LOC111301850 (A0A6P5ZLB5), LOC111302010 (A0A6P5ZLF0), LOC111302225 (A0A6P5ZLW4), LOC111301796 (A0A6P5ZMG0), LOC111302452 (A0A6P5ZMG2), LOC111301944 (A0A6P5ZMN2), LOC111301874 (A0A6P5ZMQ9), LOC111301984 (A0A6P5ZMW9), LOC111302062 (A0A6P5ZMX5), LOC111302063 (A0A6P5ZN29), LOC111302780 (A0A6P5ZN56), LOC111302897 (A0A6P5ZQ33), LOC111303067 (A0A6P5ZQG7), LOC111303192 (A0A6P5ZQH7), LOC111303089 (A0A6P5ZR04), LOC111303504 (A0A6P5ZRS2), LOC111303501 (A0A6P5ZS65), LOC111303437 (A0A6P5ZSB9), LOC111303629 (A0A6P5ZSC1), LOC111303500 (A0A6P5ZT18), LOC111303867 (A0A6P5ZTK7), LOC111303671 (A0A6P5ZTQ8), LOC111303940 (A0A6P5ZTR4), LOC111304386 (A0A6P5ZV25), LOC111304385 (A0A6P5ZVZ4), LOC111304570 (A0A6P5ZVZ6), LOC111304739 (A0A6P5ZX43), LOC111304742 (A0A6P5ZX54), LOC111304738 (A0A6P5ZXV1), LOC111304740 (A0A6P5ZY49), LOC111304803 (A0A6P5ZYH2), LOC111304864 (A0A6P5ZYI9), LOC111305079 (A0A6P5ZZ56), LOC111305168 (A0A6P6A063), LOC111305298 (A0A6P6A0V9), LOC111305459 (A0A6P6A1Z2), LOC111305562 (A0A6P6A2H9), LOC111305784 (A0A6P6A2V0), LOC111305935 (A0A6P6A3I2), LOC111305946 (A0A6P6A3J9), LOC111306068 (A0A6P6A4J5), LOC111306086 (A0A6P6A4L3), LOC111306367 (A0A6P6A4S5), LOC111306159 (A0A6P6A4Y8), LOC111306168 (A0A6P6A4Y9), LOC111306340 (A0A6P6A5D8), LOC111306365 (A0A6P6A5J0), LOC111306753 (A0A6P6A6A8), LOC111306860 (A0A6P6A6K3), LOC111307009 (A0A6P6A7L1), LOC111307601 (A0A6P6A924), LOC111307655 (A0A6P6A952), LOC111307627 (A0A6P6A987), LOC111307790 (A0A6P6A9Z5), LOC111307850 (A0A6P6AAI5), LOC111307897 (A0A6P6AAM1), LOC111307946 (A0A6P6AAX0), LOC111308203 (A0A6P6ABI5), LOC111308220 (A0A6P6ABJ3), LOC111308287 (A0A6P6AC19), LOC111308344 (A0A6P6AC25), LOC111308619 (A0A6P6AD60), LOC111308610 (A0A6P6ADA5), LOC111308862 (A0A6P6AEG1), LOC111309010 (A0A6P6AF47), LOC111309085 (A0A6P6AFM7), LOC111309170 (A0A6P6AGC3), LOC111309319 (A0A6P6AGX8), LOC111309324 (A0A6P6AGY0), LOC111309285 (A0A6P6AGZ0), LOC111309439 (A0A6P6AH82), LOC111309546 (A0A6P6AHG0), LOC111309548 (A0A6P6AHG3), LOC111309510 (A0A6P6AHJ5), LOC111309655 (A0A6P6AHP7), LOC111309729 (A0A6P6AHW4), LOC111309733 (A0A6P6AHW8), LOC111309784 (A0A6P6AIA2), LOC111309852 (A0A6P6AIF6), LOC111309813 (A0A6P6AIG0), LOC111309906 (A0A6P6AIG6), LOC111309952 (A0A6P6AIK7), LOC111310005 (A0A6P6AIV0), LOC111309991 (A0A6P6AIW1), LOC111310182 (A0A6P6AJR9), LOC111310343 (A0A6P6AKQ0), LOC111310387 (A0A6P6AL33), LOC111310465 (A0A6P6ALI9), LOC111310615 (A0A6P6ALV0), LOC111310939 (A0A6P6AME9), LOC111310940 (A0A6P6AMF2), LOC111310885 (A0A6P6AMG1), LOC111310943 (A0A6P6AMM3), LOC111311033 (A0A6P6AMW7), LOC111311190 (A0A6P6AN44), LOC111311230 (A0A6P6ANF8), LOC111311332 (A0A6P6ANJ7), LOC111311298 (A0A6P6ANM0), LOC111311394 (A0A6P6ANR2), LOC111311436 (A0A6P6AP05), LOC111311586 (A0A6P6APL2), LOC111311594 (A0A6P6APN0), LOC111311653 (A0A6P6APZ1), LOC111311746 (A0A6P6AQG7), LOC111311925 (A0A6P6ARI6), LOC111311934 (A0A6P6ART0), LOC111312246 (A0A6P6AT50), LOC111312470 (A0A6P6AUB5), LOC111312660 (A0A6P6AVD0), LOC111312662 (A0A6P6AVD2), LOC111312672 (A0A6P6AVP3), LOC111312835 (A0A6P6AWG3), LOC111312908 (A0A6P6AWS5), LOC111312923 (A0A6P6AX89), LOC111313151 (A0A6P6AXT8), LOC111313407 (A0A6P6AYH2), LOC111313474 (A0A6P6AYQ1), LOC111313512 (A0A6P6AYS0), LOC111313519 (A0A6P6AYV4), LOC111313751 (A0A6P6AZ64), LOC111313872 (A0A6P6AZY4), LOC111313869 (A0A6P6B016), LOC111313915 (A0A6P6B063), LOC111313953 (A0A6P6B0S8), LOC111314129 (A0A6P6B1B8), LOC111314207 (A0A6P6B1R5), LOC111314260 (A0A6P6B1Z0), LOC111314320 (A0A6P6B295), LOC111314368 (A0A6P6B2J6), LOC111314441 (A0A6P6B2X8), LOC111314442 (A0A6P6B2Z0), LOC111314435 (A0A6P6B2Z7), LOC111314531 (A0A6P6B3S4), LOC111314652 (A0A6P6B468), LOC111314676 (A0A6P6B4G2), LOC111314809 (A0A6P6B510), LOC111314748 (A0A6P6B596), LOC111314759 (A0A6P6B5C5), LOC111315145 (A0A6P6B5M8), LOC111315234 (A0A6P6B5U4), LOC111315381 (A0A6P6B6J1), LOC111315389 (A0A6P6B6J2), LOC111315514 (A0A6P6B768), LOC111315641 (A0A6P6B7W5), LOC111315695 (A0A6P6B862), LOC111316039 (A0A6P6B9B6), LOC111316053 (A0A6P6B9C2), LOC111316086 (A0A6P6B9G4), LOC111316224 (A0A6P6B9U8), LOC111315932 (A0A6P6B9Z3), LOC111316177 (A0A6P6B9Z4), LOC111316222 (A0A6P6BA62), LOC111316228 (A0A6P6BA63), LOC111316437 (A0A6P6BAK8), LOC111316723 (A0A6P6BBQ3), LOC111316827 (A0A6P6BCA6), LOC111316968 (A0A6P6BCY6), LOC111317061 (A0A6P6BDD0), LOC111317072 (A0A6P6BDF3), LOC111317125 (A0A6P6BDR5), LOC111317186 (A0A6P6BDY4)
  More genes: LOC111317232 (A0A6P6BE83), LOC111317263 (A0A6P6BEA7), LOC111317549 (A0A6P6BF18), LOC111317529 (A0A6P6BF36), LOC111317909 (A0A6P6BGD2), LOC111317984 (A0A6P6BGR6), LOC111318030 (A0A6P6BH03), LOC111318100 (A0A6P6BHC0), LOC111318216 (A0A6P6BHU2), LOC111318640 (A0A6P6BJE5), LOC111318639 (A0A6P6BJL1), LOC111318747 (A0A6P6BJW9), LOC111318777 (A0A6P6BJY6)
